Cytoskeleton organisation > microtubular network > microtubule Tubulin heterodimer formation > gamma-Tubulin Ring Complex (gamma-TuRC) > component GCP6
Setaria italica, MapMan bin assignment (PLAZA 5.0)

Identifier: 20.1.2.1.6
Parent bin: Cytoskeleton organisation > microtubular network > microtubule Tubulin heterodimer formation > gamma-Tubulin Ring Complex (gamma-TuRC)

Genes assigned to this bin (1):
- Seita.7G201900
